Flagellar assembly - Aquimarina muelleri
KEGG pathway amue02040
Organism: Aquimarina muelleri (Prokaryotes > Bacteria > Bacteroidota > Aquimarina)
Genes are placed on KEGG's reference pathway by orthology. The organism may not use every step.
Only part of this genome's gene assignments is listed here.
Class: Cellular Processes > Cell motility

Genes:
  rpoN (ACSTS3_15320): RNA polymerase sigma-54 factor [K03092]
